Asparagine biosynthesis III

Organism: Corchorus olitorius
Source: Plant Reactome R-COL-1119354; GO: L-asparagine biosynthetic process (GO:0070981)

Inferred computationally, by protein orthology, from the curated rice pathway; names of forms and residue numbers follow that pathway's proteins.

Parent pathway: Amino acid biosynthesis

Steps (the source gives no order):

(1) Formation of L-Asn catalyzed by asparagine synthase
Inputs: L-Gln + L-Asp + ATP + H2O
Outputs: PPi + L-Glu + L-Asn + AMP
Location: cytosol
Catalyst: asparagine synthetase, asparagine synthase (glutamine-hydrolyzing) activity (EC 6.3.5.4)
Where:
  L-Gln = L-glutamine zwitterion
  L-Asp = L-aspartate(1-)
  L-Glu = L-glutamate(1-)
  L-Asn = L-asparagine zwitterion
  asparagine synthetase = any of Homologues of asparagine synthetase, A0A1R3HNN9
  Homologues of asparagine synthetase = any of A0A1R3KAL3, A0A1R3J6J8
Follows, from another pathway: Aspartate aminotransferase (in Aspartate biosynthesis I)

(2) Aspartate--ammonia ligase
Inputs: L-Asp + NH3 + ATP
Outputs: PPi + L-Asn + AMP
Location: cytosol
Catalyst: asparagine synthetase, aspartate-ammonia ligase activity (EC 6.3.1.1)

Participating genes (3): A0A1R3HNN9, A0A1R3J6J8, A0A1R3KAL3